# Homologous recombination - Candidatus Beckwithbacteria bacterium GW2011_GWC1_49_16
KEGG pathway mib03440
Organism: Candidatus Beckwithbacteria bacterium GW2011_GWC1_49_16 (Prokaryotes > Bacteria > Bacteria incertae sedis > Bacteria candidate phyla)
Genes are placed on KEGG's reference pathway by orthology. The organism may not use every step.
Class: Genetic Information Processing > Replication and repair

Homologous recombination (HR) is essential for the accurate repair of DNA double-strand breaks (DSBs), potentially lethal lesions. HR takes place in the late S-G2 phase of the cell cycle and involves the generation of a single-stranded region of DNA, followed by strand invasion, formation of a Holliday junction, DNA synthesis using the intact strand as a template, branch migration and resolution. It is investigated that RecA/Rad51 family proteins play a central role. The breast cancer susceptibility protein Brca2 and the RecQ helicase BLM (Bloom syndrome mutated) are tumor suppressors that maintain genome integrity, at least in part, through HR.

Genes:
- UY43_C0001G0903: putative single-strand DNA-specific exonuclease, single-stranded-DNA-specific exonuclease [K07462; EC 3.1.-.-]
- UY43_C0001G0383: single-strand binding protein, single-strand DNA-binding protein [K03111]
- recF (UY43_C0001G0140): recombination protein F, DNA replication and repair protein RecF [K03629]
- recO (UY43_C0001G0646): repair protein RecO, DNA repair protein RecO (recombination protein O) protein [K03584]
- UY43_C0001G0374: recombination protein RecR, recombination protein RecR [K06187]
- UY43_C0001G0935: recombinase A [K03553]
- ruvA (UY43_C0001G1112): Holliday junction ATP-dependent DNA helicase holliday junction DNA helicase RuvA [K03550]
- ruvB (UY43_C0001G1111): Holliday junction DNA helicase RuvB, holliday junction DNA helicase RuvB [K03551; EC 5.6.2.4]
- ruvC (UY43_C0001G1113): crossover junction endodeoxyribonuclease, crossover junction endodeoxyribonuclease RuvC [K01159; EC 3.1.21.10]
- recG (UY43_C0001G0437): ATP-dependent DNA helicase, ATP-dependent DNA helicase RecG [K03655; EC 5.6.2.4]
- UY43_C0001G0560: polymerase III catalytic subunit, DnaE type, DNA polymerase III subunit alpha protein [K02337; EC 2.7.7.7]
- UY43_C0001G1127: polymerase III subunit beta, DNA polymerase III subunit beta protein [K02338; EC 2.7.7.7]
- UY43_C0001G0371: polymerase III subunit gamma and tau, DNA polymerase III subunit gamma/tau protein [K02343; EC 2.7.7.7]
- UY43_C0001G0418: polymerase III subunit delta', DNA polymerase III subunit delta' protein [K02341; EC 2.7.7.7]
